Organism: Spirodela polyrhiza
Source: MapMan bin assignment (MapMan store resource 545)

Genes assigned to this bin (1):
- spipo23g0036200

MapMan bin: Vesicle trafficking > multi-pathway trafficking regulation > target membrane fusion > regulation > regulatory protein (TMS)
Identifier: 22.5.3.2.3
Parent bin: Vesicle trafficking > multi-pathway trafficking regulation > target membrane fusion > regulation
